# beta-Alanine metabolism - Candidatus Nitrosymbiomonas proteolyticus
KEGG pathway npy00410
Organism: Candidatus Nitrosymbiomonas proteolyticus (Prokaryotes > Bacteria > Armatimonadota > Nitrosymbiomonas)
Projected from a reference pathway through KEGG orthologs, so not all of it need apply to this organism.
Class: Metabolism > Metabolism of other amino acids

[Reactions]
* Propanoyl-CoA <=> Propenoyl-CoA. Electron-transferring flavoprotein + Propanoyl-CoA <=> Reduced electron-transferring flavoprotein + Propenoyl-CoA (R04432, EC 1.3.8.1). Catalysed by butyryl-CoA dehydrogenase: NPRO_24140.
* beta-Alanine => Pantothenate. ATP + (R)-Pantoate + beta-Alanine <=> AMP + Diphosphate + Pantothenate (R02473, EC 6.3.2.1). Catalysed by pantoate--beta-alanine ligase: NPRO_01730.
* L-Aspartate => beta-Alanine. L-Aspartate <=> beta-Alanine + CO2 (R00489, EC 4.1.1.11). Catalysed by aspartate 1-decarboxylase: NPRO_01260.
* 3-Aminopropanal => beta-Alanine. 3-Aminopropanal + NAD+ + H2O <=> beta-Alanine + NADH + H+ (R00904, EC 1.2.1.3). Catalysed by aldehyde dehydrogenase (NAD+): NPRO_12630, NPRO_19250.
* 4-Aminobutyraldehyde => 4-Aminobutanoate. 4-Aminobutyraldehyde + NAD+ + H2O <=> 4-Aminobutanoate + NADH + H+ (R02549, EC 1.2.1.3). Catalysed by aldehyde dehydrogenase (NAD+): NPRO_12630, NPRO_19250.
